Organism: Vibrio albus. Proteins placed by automatic annotation (unreviewed entries).

Sub-pathway: UDP from UMP (UMPK route)
Step 1 of 1: UMP kinase (EC 2.7.4.22). Genes: pyrH (DI392_05000, A0A2U3BCF2)
  UMP + ATP = UDP + ADP [RHEA:24400]

Sub-pathway: CTP from UDP
Step 2 of 2: CTP synthase (glutamine hydrolyzing) (EC 6.3.4.2). Genes: pyrG (DI392_05775, A0A2U3BCV7)
  UTP + L-glutamine + ATP + H2O = CTP + L-glutamate + ADP + phosphate + 2 H(+) [RHEA:26426]
  UTP + NH4(+) + ATP = CTP + ADP + phosphate + 2 H(+) [RHEA:16597]
  L-glutamine + H2O = L-glutamate + NH4(+) [RHEA:15889]

Pathway: CTP biosynthesis via de novo pathway (pyrimidine metabolism) in Vibrio albus.
